MapMan bin: Photosynthesis > photophosphorylation > linear electron flow
Species: Triticum turgidum
Database: MapMan bin assignment (PLAZA 5.0)
Identifier: 1.1.5
Parent bin: Photosynthesis > photophosphorylation
Child terms with annotated genes: Photosynthesis > photophosphorylation > linear electron flow > ferredoxin electron carrier activities (16); Photosynthesis > photophosphorylation > linear electron flow > ferredoxin-NADP reductase (FNR) activity (8)

Photosynthesis > photophosphorylation > linear electron flow > ferredoxin electron carrier activities (16):
TRITD7Av1G172970, TRITD4Av1G220230, TRITD4Av1G201730, TRITD2Bv1G147870, TRITD3Av1G220080, TRITD4Av1G220550, TRITD7Bv1G130070, TRITD4Bv1G008080, TRITD1Bv1G157390, TRITD3Bv1G210120, TRITD1Bv1G209880, TRITD4Bv1G004200, TRITD4Av1G199150, TRITD2Av1G179370, TRITD1Av1G172030, TRITD5Bv1G240060

Photosynthesis > photophosphorylation > linear electron flow > ferredoxin-NADP reductase (FNR) activity (8):
TRITD3Bv1G027360, TRITD5Bv1G153100, TRITD3Av1G246220, TRITD3Av1G023320, TRITD3Bv1G238520, TRITD3Bv1G027400, TRITD6Av1G001350, TRITD6Bv1G002390
